Thiamine diphosphate biosynthesis in Paraprevotella clara YIT 11840

Class: Cofactor biosynthesis. Proteins placed by automatic annotation (unreviewed entries).

Sub-pathway: thiamine phosphate from 4-amino-2-methyl-5-diphosphomethylpyrimidine and 4-methyl-5-(2-phosphoethyl)-thiazole
Step 1 of 1: thiamine phosphate synthase (EC 2.5.1.3). Genes: thiE (HMPREF9441_02770, G5STR5)
  2-[(2R,5Z)-2-carboxy-4-methylthiazol-5(2H)-ylidene]ethyl phosphate + 4-amino-2-methyl-5-(diphosphooxymethyl)pyrimidine + 2 H(+) = thiamine phosphate + CO2 + diphosphate [RHEA:47844]
  2-(2-carboxy-4-methylthiazol-5-yl)ethyl phosphate + 4-amino-2-methyl-5-(diphosphooxymethyl)pyrimidine + 2 H(+) = thiamine phosphate + CO2 + diphosphate [RHEA:47848]
  4-methyl-5-(2-phosphooxyethyl)-thiazole + 4-amino-2-methyl-5-(diphosphooxymethyl)pyrimidine + H(+) = thiamine phosphate + diphosphate [RHEA:22328]

Sub-pathway: thiamine diphosphate from thiamine phosphate
Step 1 of 1: thiamine-phosphate kinase (EC 2.7.4.16). Genes: thiL (HMPREF9441_00752, G5SN25)
  thiamine phosphate + ATP = thiamine diphosphate + ADP [RHEA:15913]

Not placed at a step:
Member: phosphomethylpyrimidine synthase (EC 4.1.99.17). Genes: thiC (HMPREF9441_02771, G5STR6)
  5-amino-1-(5-phospho-beta-D-ribosyl)imidazole + S-adenosyl-L-methionine = 4-amino-2-methyl-5-(phosphooxymethyl)pyrimidine + CO + 5'-deoxyadenosine + formate + L-methionine + 3 H(+) [RHEA:24840]
Member: thiazole synthase (EC 2.8.1.10). Genes: thiG (HMPREF9441_00626, G5SMQ0)
  [ThiS sulfur-carrier protein]-C-terminal-Gly-aminoethanethioate + 2-iminoacetate + 1-deoxy-D-xylulose 5-phosphate = [ThiS sulfur-carrier protein]-C-terminal Gly-Gly + 2-[(2R,5Z)-2-carboxy-4-methylthiazol-5(2H)-ylidene]ethyl phosphate + 2 H2O + H(+) [RHEA:26297]
